vitamin E biosynthesis (tocotrienols)

Organism: Oryza sativa japonica
Source: OryzaCyc PMN 17 (computationally predicted pathway/genome database)

Reactions in order:
1. geranylgeranyl pyrophosphate + homogentisate + H+ => pyrophosphate + 2-methyl-6-geranylgeranyl-1,4-benzoquinol + CO2 (EC 2.5.1.116; RXN-14929)
   enzyme: homogentisate geranylgeranyltransferase, encoded by Os06g0646900
2. 2-methyl-6-geranylgeranyl-1,4-benzoquinol => δ-tocotrienol (EC 5.5.1.24; RXN-14921)
   enzyme: tocopherol cyclase, encoded by Os02g0276500
3. S-adenosyl-L-methionine + δ-tocotrienol => S-adenosyl-L-homocysteine + β-tocotrienol + H+ (EC 2.1.1.95; RXN-14919)
   enzyme: tocopherol C-methyltransferase, encoded by Os10g0569300, Os08g0119500, Os02g0701600, Os03g0379100
4. S-adenosyl-L-methionine + 2-methyl-6-geranylgeranyl-1,4-benzoquinol => S-adenosyl-L-homocysteine + 2,3-dimethyl-6-geranylgeranyl-1,4-benzoquinol + H+ (EC 2.1.1.295; RXN-14917)
   enzyme: 2-methyl-6-phytyl-1,4-hydroquinone methyltransferase, encoded by Os07g0179300, Os12g0615400
   follows step 1
5. 2,3-dimethyl-6-geranylgeranyl-1,4-benzoquinol => γ-tocotrienol (EC 5.5.1.24; RXN-14922)
   enzyme: tocopherol cyclase, encoded by Os02g0276500
6. S-adenosyl-L-methionine + γ-tocotrienol => S-adenosyl-L-homocysteine + α-tocotrienol + H+ (EC 2.1.1.95; RXN-14918)
   enzyme: tocopherol C-methyltransferase, encoded by Os10g0569300, Os08g0119500, Os02g0701600, Os03g0379100

Genes (8): Os06g0646900, Os02g0276500, Os10g0569300, Os08g0119500, Os02g0701600, Os03g0379100, Os07g0179300, Os12g0615400

Identifier: PWY-7436
Pathway class: Quinol and Quinone Biosynthesis; Vitamin Biosynthesis
Linked pathways: geranylgeranyl pyrophosphate -> geranylgeranyl pyrophosphate biosynthesis
References: PMID 12897790, 17110122, 8827691, 8464850, 22095072, 22763462

Summary:
Supporting evidence for this pathway in Oryza sativa Japonica Group: Enzyme(s) that catalyzes one or more of the key reactions in this pathway were predicted in Oryza sativa Japonica Group. Summary from MetaCyc: The term vitamin E (tocochromenols) is a collective term for the eight forms of tocotrienols and tocopherols, each existing as α, β, γ, and δ species. Structurally tocotrienols and tocopherols differ only in the degree of unsaturation of their side-chain. The tocotrienol chain comprises three trans-double bonds, whereas the tocopherol chain is fully saturated. In addition, the α, β, γ, and δ species of both compound groups vary in the methylation pattern of the chromanol ring [PMID 12897790]. The tocotrienols are mostly found in monocots and a few dicots [PMID 17110122] whereas tocopherols are wider spread in the plant kingdom and dominate in the dicots [PMID 8827691]. Tocotrienols are known as potent antioxidant and because of that have been appreciated for their nutritive value in human food and animal fodder [PMID 8464850]. Moreover, health-promoting assets of tocotrienols such as anticancer properties [PMID 22095072] made this compound group commercially interesting as nutraceuticals. The biosynthetic pathway of tocotrienols (this pathway) only differs in one step from the biosynthesis of tocopherols (see vitamin E biosynthesis (tocopherols)). The first committed step of the pathway catalyzed by the homogentisate geranylgeranyl transferase (HGGT) is characterized by the high acceptance of geranylgeranyl pyrophosphate over the similar phytyl pyrophosphate which leads the way into tocopherol biosynthesis [PMID 12897790, 21223386]. All other enzymes after this step, i.e. tocopherol cyclases [PMID 18810749, 23733887] and tocopherol methyltransferases [PMID 22763462] can work with either one of the precursors and produce either tocotrienols, tocopherols or a mixture of both. This could also be demonstrated by introducing barley HGGT to species which do not produce tocotrienols, e.g. Arabidopsis, corn and tobacco. As a result of the transformation the transgenic plants produced predominantly tocotrienols and enhanced the overall production of vitamin E in those species [PMID 12897790, 21223386, 18810749, 526275].
